CDP-diacylglycerol biosynthesis in Evansella caseinilytica

Class: Phospholipid metabolism. Proteins placed by automatic annotation (unreviewed entries).

Sub-pathway: CDP-diacylglycerol from sn-glycerol 3-phosphate
Step 3 of 3: phosphatidate cytidylyltransferase (EC 2.7.7.41). Genes: SAMN05421736_10394 (A0A1H3M2N5)
  a 1,2-diacyl-sn-glycero-3-phosphate + CTP + H(+) = a CDP-1,2-diacyl-sn-glycerol + diphosphate [RHEA:16229]
